Target: SPATA13
Organism: Homo sapiens
Evidence: text mining, prediction, high-throughput screens or automatic expansion of pathway diagrams; not curated as such by hand
Identifier: Q96N96
Protein name: Spermatogenesis-associated protein 13

Text-mined or predicted regulation:
- Transcription factors without a cited paper, each regulates transcription of SPATA13: CEBPA, CTCF, E2F1, EGR1, ESR1, ETS1, FOXA1, FOXP1, GATA3, HNF4A, MITF, PRDM14, STAT1, TAL1 [PAZAR, DoRothEA confidence D]; EP300 [ENCODE-distal]; FLI1, KLF9, KMT2A, MAF, NR2F6, PDX1, STAT5B, TBX21, TERF1, ZNF175, ZZZ3 [ReMap, DoRothEA confidence D]; TFAP2C [HOCOMOCO, PAZAR, DoRothEA confidence C]